RNA biosynthesis > RNA polymerase II-dependent transcription > transcription initiation > TFIIe basal transcription factor heterodimer
Dioscorea dumetorum, MapMan bin assignment (PLAZA 5.0)

Identifier: 15.3.3.3
Parent bin: RNA biosynthesis > RNA polymerase II-dependent transcription > transcription initiation
Child terms with annotated genes: RNA biosynthesis > RNA polymerase II-dependent transcription > transcription initiation > TFIIe basal transcription factor heterodimer > subunit alpha (2); RNA biosynthesis > RNA polymerase II-dependent transcription > transcription initiation > TFIIe basal transcription factor heterodimer > subunit beta (4)

RNA biosynthesis > RNA polymerase II-dependent transcription > transcription initiation > TFIIe basal transcription factor heterodimer > subunit alpha (2):
DDU045G0005 DDU407G0171

RNA biosynthesis > RNA polymerase II-dependent transcription > transcription initiation > TFIIe basal transcription factor heterodimer > subunit beta (4):
- DDU550G0615
- DDU154G0010
- DDU107G0002
- DDU550G0233
